Inorganic Ion Transport and Metabolism in Leuconostoc fallax KCTC 3537
Subsystem of EMBL GEMs Leuconostoc fallax KCTC 3537, a genome-scale metabolic model of Leuconostoc fallax KCTC 3537. It holds 13 reactions and 4 genes.
The model file names no subsystems; reactions are grouped by the subsystem or pathway that their identifiers have in BiGG, VMH, KEGG or MetaCyc, so a group may be only a fragment of its pathway.

- ATP [cytosol] + H2O [cytosol] + Fe2+ [periplasm] -> ADP [cytosol] + Fe2+ [cytosol] + H+ [cytosol] + Phosphate [cytosol]. Iron (II) transport via ABC system (periplasm), encoded by WP_010006904.1.
- ATP [cytosol] + H2O [cytosol] + Fe-enterobactin [periplasm] -> ADP [cytosol] + Fe-enterobactin [cytosol] + H+ [cytosol] + Phosphate [cytosol]. Fe-enterobactin transport via ABC system (periplasm) (EC 3.6.3.34), no gene assigned.
- Flavin adenine dinucleotide reduced + 2 Fe-enterobactin -> 2 Enterochelin + Flavin adenine dinucleotide oxidized + 2 Fe2+ + 2 H+ in the cytosol. Fe-enterobactin reduction (Fe(III)-unloading), no gene assigned.
- Enterochelin [periplasm] + H+ [periplasm] -> H+ [cytosol] + Enterochelin [extracellular space]. Enterochelin transport (secretion periplasm), no gene assigned.
- ATP [cytosol] + H2O [cytosol] + Magnesium [periplasm] -> ADP [cytosol] + H+ [cytosol] + Magnesium [cytosol] + Phosphate [cytosol]. Magnesium (Mg+2) ABC transporter (ubtake, periplasm) (EC 3.6.3.2), encoded by WP_050792586.1.
- Sodium [cytosol] + H+ [periplasm] -> H+ [cytosol] + Sodium [periplasm]. Sodium transport out via proton antiport (cytoplasm to periplasm), encoded by WP_010008555.1.
- Ammonium [periplasm] <-> Ammonium [cytosol]. Ammonia reversible transport (periplasm), spontaneous (no gene).
- H+ [periplasm] + Phosphate [periplasm] <-> H+ [cytosol] + Phosphate [cytosol]. Phosphate reversible transport via symport (periplasm), no gene assigned.
- ATP [cytosol] + H2O [cytosol] + Salmochelin-S4-Fe-III [periplasm] -> ADP [cytosol] + H+ [cytosol] + Phosphate [cytosol] + Salmochelin-S4-Fe-III [cytosol]. Salmochelin S4 Fe III transport via ABC system periplasm, no gene assigned.
- Flavin adenine dinucleotide reduced + 2 Salmochelin-S4-Fe-III -> Flavin adenine dinucleotide oxidized + 2 Fe2+ + 2 H+ + 2 Salmochelin-S4 in the cytosol. Salmochelin S4 Fe III reduction Fe III unloading, no gene assigned.
- H+ [periplasm] + Salmochelin-S4 [periplasm] -> H+ [cytosol] + Salmochelin-S4 [extracellular space]. Salmochelin S4 transport secretion periplasm, no gene assigned.
- ATP [cytosol] + Co2+ [cytosol] + H2O [cytosol] -> ADP [cytosol] + H+ [cytosol] + Phosphate [cytosol] + Co2+ [periplasm]. Cobalt (Co+2) ABC transporter (periplasm), encoded by WP_010007275.1.
- Co2+ [periplasm] -> Co2+ [cytosol]. Cobalt transport in via permease (no H+), no gene assigned.